Serotonin biosynthesis in Corvus brachyrhynchos

Class: Aromatic compound metabolism. Proteins placed by automatic annotation (unreviewed entries).

Sub-pathway: serotonin from L-tryptophan
Step 1 of 2: tryptophan 5-monooxygenase (EC 1.14.16.4). Genes: N302_13687 (A0A091EBW4), N302_08847 (A0A091EPF2)
  (6R)-L-erythro-5,6,7,8-tetrahydrobiopterin + L-tryptophan + O2 = 5-hydroxy-L-tryptophan + (4aS,6R)-4a-hydroxy-L-erythro-5,6,7,8-tetrahydrobiopterin [RHEA:16709]
